# Lipoic acid metabolism - Herbiconiux sp. L3-i23
KEGG pathway heh00785
Organism: Herbiconiux sp. L3-i23 (Prokaryotes > Bacteria > Actinomycetota > Herbiconiux)
The steps and any description are KEGG's general ones. This genome's genes are matched to them by orthology.
Class: Metabolism > Metabolism of cofactors and vitamins

Pyruvate oxidation, pyruvate => acetyl-CoA (module M00307, complete in this genome)
1. Pyruvate + Thiamin diphosphate => 2-(alpha-Hydroxyethyl)thiamine diphosphate. Pyruvate + Thiamin diphosphate <=> 2-(alpha-Hydroxyethyl)thiamine diphosphate + CO2 (R00014, EC 1.2.4.1). Catalysed by pyruvate dehydrogenase E1 component: aceE (L3i23_17110).
2. 2-(alpha-Hydroxyethyl)thiamine diphosphate + Enzyme N6-(lipoyl)lysine <=> [Dihydrolipoyllysine-residue acetyltransferase] S-acetyldihydrolipoyllysine + Thiamin diphosphate (R03270, EC 1.2.4.1). Catalysed by pyruvate dehydrogenase E1 component: aceE.
3. [Dihydrolipoyllysine-residue acetyltransferase] S-acetyldihydrolipoyllysine => Acetyl-CoA + Enzyme N6-(dihydrolipoyl)lysine. Acetyl-CoA + Enzyme N6-(dihydrolipoyl)lysine <=> CoA + [Dihydrolipoyllysine-residue acetyltransferase] S-acetyldihydrolipoyllysine (R02569, EC 2.3.1.12). Catalysed by pyruvate dehydrogenase E2 component (dihydrolipoyllysine-residue acetyltransferase): L3i23_16720.
Alternative to steps 1-3: Pyruvate => Acetyl-CoA. Pyruvate + CoA + NAD+ <=> Acetyl-CoA + CO2 + NADH + H+ (R00209, EC 1.2.1.104). Catalysed by pyruvate dehydrogenase E1 component: aceE; dihydrolipoyl dehydrogenase: pdhD (L3i23_16710); pyruvate dehydrogenase E2 component (dihydrolipoyllysine-residue acetyltransferase): L3i23_16720.
4. Enzyme N6-(dihydrolipoyl)lysine <=> Enzyme N6-(lipoyl)lysine. Enzyme N6-(dihydrolipoyl)lysine + NAD+ <=> Enzyme N6-(lipoyl)lysine + NADH + H+ (R07618, EC 1.8.1.4). Catalysed by dihydrolipoyl dehydrogenase: pdhD.

Glycine cleavage system (module M00621, complete in this genome)
1. Glycine + Lipoylprotein <=> [Protein]-S8-aminomethyldihydrolipoyllysine + CO2 (R03425, EC 1.4.4.2). Catalysed by glycine cleavage system P protein (glycine dehydrogenase): gcvP (L3i23_22870).
2. [Protein]-S8-aminomethyldihydrolipoyllysine + Tetrahydrofolate <=> Dihydrolipoylprotein + 5,10-Methylenetetrahydrofolate + Ammonia (R04125, EC 2.1.2.10). Catalysed by glycine cleavage system T protein (aminomethyltransferase): gcvT (L3i23_22890).
3. Dihydrolipoylprotein <=> Lipoylprotein. Dihydrolipoylprotein + NAD+ <=> Lipoylprotein + NADH + H+ (R03815, EC 1.8.1.4). Catalysed by dihydrolipoyl dehydrogenase: pdhD.
4. From the substrate of step 2: Glycine + Tetrahydrofolate => Ammonia + 5,10-Methylenetetrahydrofolate. Glycine + Tetrahydrofolate + NAD+ <=> 5,10-Methylenetetrahydrofolate + Ammonia + CO2 + NADH + H+ (R01221, EC 1.4.1.27). Catalysed by glycine cleavage system P protein (glycine dehydrogenase): gcvP; dihydrolipoyl dehydrogenase: pdhD; glycine cleavage system T protein (aminomethyltransferase): gcvT; glycine cleavage system H protein: gcvH (L3i23_22880).

Further reactions
Links Enzyme N6-(dihydrolipoyl)lysine + 2-Methylpropanoyl-CoA and [Dihydrolipoyllysine-residue (2-methylpropanoyl)transferase] S-(2-methylpropanoyl)dihydrolipoyllysine. 2-Methylpropanoyl-CoA + Enzyme N6-(dihydrolipoyl)lysine <=> CoA + [Dihydrolipoyllysine-residue (2-methylpropanoyl)transferase] S-(2-methylpropanoyl)dihydrolipoyllysine (R02662, EC 2.3.1.168). Catalysed by 2-oxoisovalerate dehydrogenase E2 component (dihydrolipoyl transacylase): L3i23_29530.
Links Enzyme N6-(dihydrolipoyl)lysine + (S)-2-Methylbutanoyl-CoA and [Dihydrolipoyllysine-residue (2-methylpropanoyl)transferase] S-(2-methylbutanoyl)dihydrolipoyllysine. (S)-2-Methylbutanoyl-CoA + Enzyme N6-(dihydrolipoyl)lysine <=> CoA + [Dihydrolipoyllysine-residue (2-methylpropanoyl)transferase] S-(2-methylbutanoyl)dihydrolipoyllysine (R03174, EC 2.3.1.168). Catalysed by 2-oxoisovalerate dehydrogenase E2 component (dihydrolipoyl transacylase): L3i23_29530.
Links Enzyme N6-(dihydrolipoyl)lysine + 3-Methylbutanoyl-CoA and [Dihydrolipoyllysine-residue (2-methylpropanoyl)transferase] S-(3-methylbutanoyl)dihydrolipoyllysine. 3-Methylbutanoyl-CoA + Enzyme N6-(dihydrolipoyl)lysine <=> CoA + [Dihydrolipoyllysine-residue (2-methylpropanoyl)transferase] S-(3-methylbutanoyl)dihydrolipoyllysine (R04097, EC 2.3.1.168). Catalysed by 2-oxoisovalerate dehydrogenase E2 component (dihydrolipoyl transacylase): L3i23_29530.
2-Oxoglutarate + Thiamin diphosphate => 3-Carboxy-1-hydroxypropyl-ThPP. 2-Oxoglutarate + Thiamin diphosphate <=> 3-Carboxy-1-hydroxypropyl-ThPP + CO2 (R00621, EC 1.2.4.2). Catalysed by multifunctional 2-oxoglutarate metabolism enzyme: kgd (L3i23_20900).
3-Carboxy-1-hydroxypropyl-ThPP + Enzyme N6-(lipoyl)lysine <=> [Dihydrolipoyllysine-residue succinyltransferase] S-succinyldihydrolipoyllysine + Thiamin diphosphate (R03316, EC 1.2.4.2). Catalysed by multifunctional 2-oxoglutarate metabolism enzyme: kgd.
Links Thiamin diphosphate + 3-Methyl-2-oxobutanoic acid and 2-Methyl-1-hydroxypropyl-ThPP. 3-Methyl-2-oxobutanoic acid + Thiamin diphosphate <=> 2-Methyl-1-hydroxypropyl-ThPP + CO2 (R07599, EC 1.2.4.4). Catalysed by 2-oxoisovalerate dehydrogenase E1 component subunit alpha: pdhA (L3i23_29550); 2-oxoisovalerate dehydrogenase E1 component subunit beta: L3i23_29540.
Links 2-Methyl-1-hydroxypropyl-ThPP + Enzyme N6-(lipoyl)lysine and Thiamin diphosphate + [Dihydrolipoyllysine-residue (2-methylpropanoyl)transferase] S-(2-methylpropanoyl)dihydrolipoyllysine. 2-Methyl-1-hydroxypropyl-ThPP + Enzyme N6-(lipoyl)lysine <=> [Dihydrolipoyllysine-residue (2-methylpropanoyl)transferase] S-(2-methylpropanoyl)dihydrolipoyllysine + Thiamin diphosphate (R07600, EC 1.2.4.4). Catalysed by 2-oxoisovalerate dehydrogenase E1 component subunit alpha: pdhA; 2-oxoisovalerate dehydrogenase E1 component subunit beta: L3i23_29540.
Links Thiamin diphosphate + 4-Methyl-2-oxopentanoate and 3-Methyl-1-hydroxybutyl-ThPP. 4-Methyl-2-oxopentanoate + Thiamin diphosphate <=> 3-Methyl-1-hydroxybutyl-ThPP + CO2 (R07601, EC 1.2.4.4). Catalysed by 2-oxoisovalerate dehydrogenase E1 component subunit alpha: pdhA; 2-oxoisovalerate dehydrogenase E1 component subunit beta: L3i23_29540.
Links 3-Methyl-1-hydroxybutyl-ThPP + Enzyme N6-(lipoyl)lysine and Thiamin diphosphate + [Dihydrolipoyllysine-residue (2-methylpropanoyl)transferase] S-(3-methylbutanoyl)dihydrolipoyllysine. 3-Methyl-1-hydroxybutyl-ThPP + Enzyme N6-(lipoyl)lysine <=> [Dihydrolipoyllysine-residue (2-methylpropanoyl)transferase] S-(3-methylbutanoyl)dihydrolipoyllysine + Thiamin diphosphate (R07602, EC 1.2.4.4). Catalysed by 2-oxoisovalerate dehydrogenase E1 component subunit alpha: pdhA; 2-oxoisovalerate dehydrogenase E1 component subunit beta: L3i23_29540.
Links Thiamin diphosphate + (S)-3-Methyl-2-oxopentanoic acid and 2-Methyl-1-hydroxybutyl-ThPP. (S)-3-Methyl-2-oxopentanoic acid + Thiamin diphosphate <=> 2-Methyl-1-hydroxybutyl-ThPP + CO2 (R07603, EC 1.2.4.4). Catalysed by 2-oxoisovalerate dehydrogenase E1 component subunit alpha: pdhA; 2-oxoisovalerate dehydrogenase E1 component subunit beta: L3i23_29540.
Links 2-Methyl-1-hydroxybutyl-ThPP + Enzyme N6-(lipoyl)lysine and Thiamin diphosphate + [Dihydrolipoyllysine-residue (2-methylpropanoyl)transferase] S-(2-methylbutanoyl)dihydrolipoyllysine. 2-Methyl-1-hydroxybutyl-ThPP + Enzyme N6-(lipoyl)lysine <=> [Dihydrolipoyllysine-residue (2-methylpropanoyl)transferase] S-(2-methylbutanoyl)dihydrolipoyllysine + Thiamin diphosphate (R07604, EC 1.2.4.4). Catalysed by 2-oxoisovalerate dehydrogenase E1 component subunit alpha: pdhA; 2-oxoisovalerate dehydrogenase E1 component subunit beta: L3i23_29540.
[Dihydrolipoyllysine-residue succinyltransferase] S-succinyldihydrolipoyllysine => Succinyl-CoA + Enzyme N6-(dihydrolipoyl)lysine. Succinyl-CoA + Enzyme N6-(dihydrolipoyl)lysine <=> CoA + [Dihydrolipoyllysine-residue succinyltransferase] S-succinyldihydrolipoyllysine (R02570, EC 2.3.1.61). Catalysed by multifunctional 2-oxoglutarate metabolism enzyme: kgd.
(R)-Lipoate => Lipoyl-AMP. ATP + (R)-Lipoate <=> Diphosphate + Lipoyl-AMP (R07770, EC 6.3.1.20). Catalysed by lipoate---protein ligase: lplA (L3i23_00850).
Octanoic acid => [Lipoyl-carrier protein E2]-N6-octanoyl-L-lysine. ATP + Octanoic acid + Lipoyl-carrier protein E2 <=> [Lipoyl-carrier protein E2]-N6-octanoyl-L-lysine + AMP + Diphosphate (R12429, EC 6.3.1.20). Catalysed by lipoate---protein ligase: lplA.
(R)-Lipoate => Lipoylprotein. ATP + (R)-Lipoate + Glycine cleavage system H <=> Lipoylprotein + AMP + Diphosphate (R12433, EC 6.3.1.20). Catalysed by lipoate---protein ligase: lplA.
Dihydrolipoate => Dihydrolipoyl-AMP. ATP + Dihydrolipoate <=> Dihydrolipoyl-AMP + Diphosphate (R12434). Catalysed by lipoate---protein ligase: lplA.
(R)-Lipoate => Enzyme N6-(lipoyl)lysine. ATP + (R)-Lipoate + Lipoyl-carrier protein E2 <=> Enzyme N6-(lipoyl)lysine + AMP + Diphosphate (R12449, EC 6.3.1.20). Catalysed by lipoate---protein ligase: lplA.

Modules complete in this genome
Glycine cleavage system (M00621)
Pyruvate oxidation, pyruvate => acetyl-CoA (M00307)
